Organism: Setaria italica
Source: MapMan bin assignment (PLAZA 5.0)

TATA-box-binding protein (4):
Seita.3G397000, Seita.9G150100, Seita.9G192100, Seita.9G245200

Factor (2):
Seita.1G117800 Seita.3G044400

TFIIIb factor complex (3):
Seita.1G142100, Seita.4G265300, Seita.4G259000

TFIIIc factor complex (8):
Seita.1G190700, Seita.1G244000, Seita.3G068200, Seita.5G195200, Seita.5G403200, Seita.6G027800, Seita.7G042100, Seita.7G177300

TFIIIe factor complex (6):
Seita.2G385900, Seita.4G222800, Seita.4G222900, Seita.5G270500, Seita.7G290100, Seita.7G290200

TFIIIf factor heterodimer (5):
Seita.5G408500, Seita.6G100400, Seita.7G078000, Seita.J029200, Seita.1G172300

Regulatory protein (1):
Seita.1G219900

MapMan bin: RNA biosynthesis > RNA polymerase III-dependent transcription
Identifier: 15.4
Parent bin: RNA biosynthesis
Child terms with annotated genes: RNA biosynthesis > RNA polymerase III-dependent transcription > TATA-box-binding protein (TBP) (4); RNA biosynthesis > RNA polymerase III-dependent transcription > transcription factor (TFIIIa) (2); RNA biosynthesis > RNA polymerase III-dependent transcription > TFIIIb transcription factor complex (3); RNA biosynthesis > RNA polymerase III-dependent transcription > TFIIIc transcription factor complex (8); RNA biosynthesis > RNA polymerase III-dependent transcription > TFIIIe transcription factor complex (6); RNA biosynthesis > RNA polymerase III-dependent transcription > TFIIIf transcription factor heterodimer (5); RNA biosynthesis > RNA polymerase III-dependent transcription > regulatory protein (MAF1) (1)
